S-adenosyl-L-methionine biosynthesis in Syntrophomonas zehnderi OL-4

Class: Amino-acid biosynthesis. Proteins placed by automatic annotation (unreviewed entries).

Sub-pathway: S-adenosyl-L-methionine from L-methionine
Step 1 of 1: methionine adenosyltransferase (EC 2.5.1.6). Genes: metK (400, A0A0E4GA09), metK (1838, A0A0E4GBP5)
  L-methionine + ATP + H2O = S-adenosyl-L-methionine + phosphate + diphosphate [RHEA:21080]
